A KEGG organism pathway
Organism: Leishmania enriettii (Eukaryotes > Protists > Euglenozoa > Kinetoplasts)
Derived from the reference map by orthology, which does not show that the pathway is active here.

Reactions:
Propenoyl-CoA <=> 3-Hydroxypropionyl-CoA. 3-Hydroxypropionyl-CoA <=> Propenoyl-CoA + H2O (R03045, EC 4.2.1.17). Catalysed by enoyl-CoA hydratase: CUR178_04289 (94171508).
3-Hydroxypropionyl-CoA <=> 3-Hydroxypropanoate. 3-Hydroxypropanoate + CoA <=> 3-Hydroxypropionyl-CoA + H2O (R03158, EC 3.1.2.4). Catalysed by 3-hydroxyisobutyryl-CoA hydrolase: CUR178_02505 (94169771), CUR178_02506 (94169772).
Malonyl-CoA => Acetyl-CoA. Malonyl-CoA <=> Acetyl-CoA + CO2 (R00233, EC 4.1.1.9). Catalysed by malonyl-CoA decarboxylase: CUR178_06612 (94173785).
3-Aminopropanal => beta-Alanine. 3-Aminopropanal + NAD+ + H2O <=> beta-Alanine + NADH + H+ (R00904, EC 1.2.1.3). Catalysed by aldehyde dehydrogenase (NAD+): CUR178_05217 (94172421).
4-Aminobutyraldehyde => 4-Aminobutanoate. 4-Aminobutyraldehyde + NAD+ + H2O <=> 4-Aminobutanoate + NADH + H+ (R02549, EC 1.2.1.3). Catalysed by aldehyde dehydrogenase (NAD+): CUR178_05217.

This pathway is beta-Alanine metabolism - Leishmania enriettii.
KEGG pathway lenr00410
Class: Metabolism > Metabolism of other amino acids
